Organism: Rattus norvegicus (translated from human by orthology)

Regulation collected from pathway and interaction resources:
- Casp2 (Caspase-2) inhibits [this gene product] [HPRD, HPRD-phos, SPIKE; PMID 10791974]
- Casp3 (Caspase-3) acts on [this gene product] [HPRD, HPRD-phos; PMID 10791974]
- Casp7 acts on [this gene product] [HPRD, HPRD-phos; PMID 10791974]
- Map3k11 (Mitogen-activated protein kinase kinase kinase 11) activates [this gene product] [SIGNOR; PMID 14734651]
- Binding partners, no direction known: Golga7 [HPRD, Lit-BM-17; PMID 14522980]; Tsnax [HINT, HPRD; PMID 26496610, 33961781, 12036294]

Target: A6J2C4
Identifier: A6J2C4